Protoporphyrin-IX biosynthesis in Fusarium ambrosium

Class: Porphyrin-containing compound metabolism. Proteins placed by automatic annotation (unreviewed entries).

Sub-pathway: 5-aminolevulinate from glycine
Step 1 of 1: 5-aminolevulinate synthase (EC 2.3.1.37). Genes: CDV31_007741 (A0A428U4V4)
  succinyl-CoA + glycine + H(+) = 5-aminolevulinate + CO2 + CoA [RHEA:12921]

Sub-pathway: coproporphyrinogen-III from 5-aminolevulinate
Step 1 of 4: porphobilinogen synthase (EC 4.2.1.24). Genes: CDV31_009070 (A0A428TWM5)
  2 5-aminolevulinate = porphobilinogen + 2 H2O + H(+) [RHEA:24064]
Step 2 of 4: hydroxymethylbilane synthase (EC 2.5.1.61). Genes: CDV31_015614 (A0A428SLQ0), CDV31_001247 (A0A428V013)
  4 porphobilinogen + H2O = hydroxymethylbilane + 4 NH4(+) [RHEA:13185]
Step 4 of 4: uroporphyrinogen decarboxylase (EC 4.1.1.37). Genes: CDV31_008084 (A0A428U2Q4)
  uroporphyrinogen III + 4 H(+) = coproporphyrinogen III + 4 CO2 [RHEA:19865]
  uroporphyrinogen I + 4 H(+) = coproporphyrinogen I + 4 CO2 [RHEA:31239]

Not placed at a step:
Other members. Genes: CDV31_008581 (A0A428TZP5), CDV31_007346 (A0A428U780)
